# Cysteine and methionine metabolism - Corynebacterium auriscanis
KEGG pathway caus00270
Organism: Corynebacterium auriscanis (Prokaryotes > Bacteria > Actinomycetota > Corynebacterium)
Projected from a reference pathway through KEGG orthologs, so not all of it need apply to this organism.
Only part of this genome's gene assignments is listed here.
Class: Metabolism > Amino acid metabolism

Cysteine and methionine are sulfur-containing amino acids. Cysteine is synthesized from serine through different pathways in different organism groups. In bacteria and plants, cysteine is converted from serine (via acetylserine) by transfer of hydrogen sulfide. In animals, methionine-derived homocysteine is used as sulfur source and its condensation product with serine (cystathionine) is converted to cysteine. Cysteine is metabolized to pyruvate in multiple routes. Methionine is an essential amino acid, which animals cannot synthesize. In bacteria and plants, methionine is synthesized from aspartate. S-Adenosylmethionine (SAM), synthesized from methionine and ATP, is a methyl group donor in many important transfer reactions including DNA methylation for regulation of gene expression. SAM may also be used to regenerate methionine in the methionine salvage pathway.

Methionine biosynthesis, aspartate => homoserine => methionine (module M00017, complete in this genome):
(1) L-Aspartate => 4-Phospho-L-aspartate. ATP + L-Aspartate <=> ADP + 4-Phospho-L-aspartate (R00480, EC 2.7.2.4). Catalysed by aspartate kinase: lysC (CAURIC_10725).
(2) 4-Phospho-L-aspartate => L-Aspartate 4-semialdehyde. L-Aspartate 4-semialdehyde + Orthophosphate + NADP+ <=> 4-Phospho-L-aspartate + NADPH + H+ (R02291, EC 1.2.1.11). Catalysed by aspartate-semialdehyde dehydrogenase: asd (CAURIC_10715).
(3) L-Aspartate 4-semialdehyde <=> L-Homoserine. L-Homoserine + NAD+ <=> L-Aspartate 4-semialdehyde + NADH + H+ (R01773, EC 1.1.1.3). Catalysed by homoserine dehydrogenase: hom (CAURIC_07330). Alternatively: L-Homoserine + NADP+ <=> L-Aspartate 4-semialdehyde + NADPH + H+ (R01775, EC 1.1.1.3). Catalysed by homoserine dehydrogenase: hom.
(4) L-Homoserine <=> O-Succinyl-L-homoserine. Succinyl-CoA + L-Homoserine <=> CoA + O-Succinyl-L-homoserine (R01777, EC 2.3.1.46). Catalysed by homoserine O-acetyltransferase/O-succinyltransferase: metX (CAURIC_09230).
(5) O-Succinyl-L-homoserine => L-Cystathionine. O-Succinyl-L-homoserine + L-Cysteine <=> L-Cystathionine + Succinate (R03260, EC 2.5.1.48). Catalysed by cystathionine gamma-synthase: metB (CAURIC_00635).
(6) From the product of step 3: L-Homoserine => O-Phospho-L-homoserine. ATP + L-Homoserine <=> ADP + O-Phospho-L-homoserine (R01771, EC 2.7.1.39). Catalysed by homoserine kinase: thrB (CAURIC_07325).
(7) O-Phospho-L-homoserine => L-Cystathionine. Reaction R13363.
(8) L-Cystathionine => L-Homocysteine. L-Cystathionine + H2O <=> L-Homocysteine + Ammonia + Pyruvate (R01286, EC 4.4.1.13). Catalysed by cysteine-S-conjugate beta-lyase: patB (CAURIC_03480).
(9) L-Homocysteine => L-Methionine. 5-Methyltetrahydrofolate + L-Homocysteine <=> Tetrahydrofolate + L-Methionine (R00946, EC 2.1.1.13). Catalysed by 5-methyltetrahydrofolate--homocysteine methyltransferase: metH (CAURIC_05245). Alternatively: 5-Methyltetrahydropteroyltri-L-glutamate + L-Homocysteine <=> Tetrahydropteroyltri-L-glutamate + L-Methionine (R04405, EC 2.1.1.14). Catalysed by 5-methyltetrahydropteroyltriglutamate--homocysteine methyltransferase: metE (CAURIC_01655).

Cysteine biosynthesis, serine => cysteine (module M00021, complete in this genome):
(1) L-Serine <=> O-Acetyl-L-serine. L-Serine + Acetyl-CoA <=> O-Acetyl-L-serine + CoA (R00586, EC 2.3.1.30). Catalysed by serine O-acetyltransferase: cysE (CAURIC_02470).
(2) O-Acetyl-L-serine + Hydrogen sulfide => L-Cysteine. O-Acetyl-L-serine + Hydrogen sulfide <=> L-Cysteine + Acetate (R00897, EC 2.5.1.47). Catalysed by cysteine synthase: cysK (CAURIC_02485).

Methionine degradation (module M00035, partly present):
(1) L-Methionine => S-Adenosyl-L-methionine. Orthophosphate + Diphosphate + S-Adenosyl-L-methionine <=> ATP + L-Methionine + H2O (R00177, EC 2.5.1.6). Catalysed by S-adenosylmethionine synthetase: metK (CAURIC_05555).
(2) S-Adenosyl-L-methionine => S-Adenosyl-L-homocysteine. Reaction R04858.
(3) S-Adenosyl-L-homocysteine => L-Homocysteine. S-Adenosyl-L-homocysteine + H2O <=> Adenosine + L-Homocysteine (R00192, EC 3.13.2.1). Catalysed by adenosylhomocysteinase: ahcY (CAURIC_08915).
(4) L-Serine + L-Homocysteine => L-Cystathionine. Reaction R01290.

Further reactions:
- S-Adenosylmethioninamine => 5'-Methylthioadenosine. S-Adenosylmethioninamine + Putrescine <=> 5'-Methylthioadenosine + Spermidine (R01920, EC 2.5.1.16). Catalysed by spermidine synthase: speE (CAURIC_01890).
- 5'-Methylthioadenosine => S-Methyl-5-thio-D-ribose 1-phosphate. 5'-Methylthioadenosine + Orthophosphate <=> Adenine + S-Methyl-5-thio-D-ribose 1-phosphate (R01402, EC 2.4.2.28). Catalysed by purine-nucleoside/S-methyl-5'-thioadenosine phosphorylase / adenosine deaminase: yfiH (CAURIC_04175).
- Methanethiol => L-Methionine. O-Acetyl-L-homoserine + Methanethiol <=> L-Methionine + Acetate (R00651, EC 2.5.1.49). Catalysed by O-acetylhomoserine (thiol)-lyase: metZ (CAURIC_09225).
- L-Homoserine => O-Acetyl-L-homoserine. Acetyl-CoA + L-Homoserine <=> CoA + O-Acetyl-L-homoserine (R01776, EC 2.3.1.31). Catalysed by homoserine O-acetyltransferase/O-succinyltransferase: metX.
- O-Acetyl-L-homoserine => L-Homocysteine. O-Acetyl-L-homoserine + Hydrogen sulfide <=> L-Homocysteine + Acetate (R01287, EC 2.5.1.49). Catalysed by O-acetylhomoserine (thiol)-lyase: metZ.
- O-Acetyl-L-homoserine => L-Homocysteine. O-Acetyl-L-homoserine + Thiosulfate + Thioredoxin + H+ <=> L-Homocysteine + Sulfite + Thioredoxin disulfide + Acetate (R02026). Catalysed by cystathionine gamma-synthase: metB; O-acetylhomoserine (thiol)-lyase: metZ.
- O-Acetyl-L-homoserine => L-Cystathionine. O-Acetyl-L-homoserine + L-Cysteine <=> L-Cystathionine + Acetate (R03217, EC 2.5.1.48). Catalysed by cystathionine gamma-synthase: metB.
- O-Succinyl-L-homoserine => 2-Oxobutanoate. O-Succinyl-L-homoserine + H2O <=> 2-Oxobutanoate + Succinate + Ammonia (R00999, EC 2.5.1.48). Catalysed by cystathionine gamma-synthase: metB.
- 2-Oxobutanoate <=> (S)-2-Aminobutanoate. (S)-2-Aminobutanoate + 2-Oxoglutarate <=> 2-Oxobutanoate + L-Glutamate (R10991, EC 2.6.1.42). Catalysed by branched-chain amino acid aminotransferase: ilvE (CAURIC_03915).
- O-Succinyl-L-homoserine => L-Homocysteine. O-Succinyl-L-homoserine + Hydrogen sulfide <=> L-Homocysteine + Succinate (R01288, EC 2.5.1.48). Catalysed by cystathionine gamma-synthase: metB.
- L-Cysteine <=> Pyruvate. L-Cysteine + H2O <=> Hydrogen sulfide + Pyruvate + Ammonia (R00782, EC 4.4.1.13). Catalysed by cysteine-S-conjugate beta-lyase: patB.
- Mercaptopyruvate => 3-Mercaptolactate. 3-Mercaptolactate + NAD+ <=> Mercaptopyruvate + NADH + H+ (R03104, EC 1.1.1.27). Catalysed by L-lactate dehydrogenase: ldh1 (CAURIC_00910).
- Mercaptopyruvate => Pyruvate. Mercaptopyruvate + Thioredoxin <=> Hydrogen sulfide + Pyruvate + Thioredoxin disulfide (R03105, EC 2.8.1.2). Catalysed by thiosulfate/3-mercaptopyruvate sulfurtransferase: sseA1 (CAURIC_01470), sseA2 (CAURIC_09085).
- L-Cystine => Thiocysteine. L-Cystine + H2O <=> Pyruvate + Ammonia + Thiocysteine (R02408, EC 4.4.1.13). Catalysed by cysteine-S-conjugate beta-lyase: patB.
- L-Serine => Dehydroalanine. L-Serine <=> Dehydroalanine + H2O (R00590, EC 4.3.1.17). Catalysed by L-serine dehydratase: sdaA (CAURIC_08400).
- O-Phospho-L-serine <=> 3-Phosphonooxypyruvate. O-Phospho-L-serine + 2-Oxoglutarate <=> 3-Phosphonooxypyruvate + L-Glutamate (R04173, EC 2.6.1.52). Catalysed by phosphoserine aminotransferase: serC (CAURIC_02615).
- 3-Phosphonooxypyruvate <=> 3-Phospho-D-glycerate. 3-Phospho-D-glycerate + NAD+ <=> 3-Phosphonooxypyruvate + NADH + H+ (R01513, EC 1.1.1.95). Catalysed by D-3-phosphoglycerate dehydrogenase / 2-oxoglutarate reductase: serA (CAURIC_06940).
- O-Phospho-L-serine => L-Cysteine. O-Phospho-L-serine + Hydrogen sulfide <=> L-Cysteine + Orthophosphate (R07274, EC 2.5.1.47). Catalysed by cysteine synthase: cysK.
- (2R)-3-Sulfolactate <=> 3-Sulfopyruvate. (2R)-3-Sulfolactate + NAD+ <=> 3-Sulfopyruvate + NADH + H+ (R07136, EC 1.1.1.37). Catalysed by malate dehydrogenase: mdh (CAURIC_03280).

Modules complete in this genome:
- Cysteine biosynthesis, serine => cysteine (M00021)
- Methionine biosynthesis, aspartate => homoserine => methionine (M00017)
